A KEGG organism pathway
Organism: Leucobacter luti (Prokaryotes > Bacteria > Actinomycetota > Leucobacter)
Projected from a reference pathway through KEGG orthologs, so not all of it need apply to this organism.

Genes:
  K1X41_01840: 3'-5' exonuclease [K02342; EC 2.7.7.7]
  K1X41_13225: DNA polymerase III subunit epsilon [K02342; EC 2.7.7.7]
  dnaE (K1X41_02675): DNA polymerase III subunit alpha [K02337; EC 2.7.7.7]
  K1X41_07095: DNA polymerase III subunit gamma and tau [K02343; EC 2.7.7.7]
  K1X41_08075: DNA polymerase III subunit delta' [K02341; EC 2.7.7.7]
  holA (K1X41_00685): DNA polymerase III subunit delta [K02340; EC 2.7.7.7]
  dnaN (K1X41_09070): DNA polymerase III subunit beta [K02338; EC 2.7.7.7]
  dnaB (K1X41_09190): replicative DNA helicase [K02314; EC 5.6.2.3]
  dnaG (K1X41_01545): DNA primase [K02316; EC 2.7.7.101]
  ssb (K1X41_02660): single-stranded DNA-binding protein [K03111]
  ssb (K1X41_05910): single-stranded DNA-binding protein [K03111]
  ssb (K1X41_09175): single-stranded DNA-binding protein [K03111]
  K1X41_15165: ribonuclease HI [K03469; EC 3.1.26.4]
  K1X41_00165: ribonuclease HII [K03470; EC 3.1.26.4]
  polA (K1X41_02485): DNA polymerase I [K02335; EC 2.7.7.7]
  ligA (K1X41_15195): NAD-dependent DNA ligase LigA [K01972; EC 6.5.1.2]

This pathway is DNA replication - Leucobacter luti.
KEGG pathway llut03030
Class: Genetic Information Processing > Replication and repair

A complex network of interacting proteins and enzymes is required for DNA replication. Generally, DNA replication follows a multistep enzymatic pathway. At the DNA replication fork, a DNA helicase (DnaB or MCM complex) precedes the DNA synthetic machinery and unwinds the duplex parental DNA in cooperation with the SSB or RPA. On the leading strand, replication occurs continuously in a 5 to 3 direction, whereas on the lagging strand, DNA replication occurs discontinuously by synthesis and joining of short Okazaki fragments. In prokaryotes, the leading strand replication apparatus consists of a DNA polymerase (pol III core), a sliding clamp (beta), and a clamp loader (gamma delta complex). The DNA primase (DnaG) is needed to form RNA primers. Normally, during replication of the lagging-strand DNA template, an RNA primer is removed either by an RNase H or by the 5 to 3 exonuclease activity of DNA pol I, and the DNA ligase joins the Okazaki fragments. In eukaryotes, three DNA polymerases (alpha, delta, and epsilon) have been identified. DNA primase forms a permanent complex with DNA polymerase alpha. PCNA and RFC function as a clamp and a clamp loader. FEN 1 and RNase H1 remove the RNA from the Okazaki fragments and DNA ligase I joins the DNA.
